Organism: Seinonella peptonophila. Proteins placed by automatic annotation (unreviewed entries).

Member: enoyl-[acyl-carrier-protein] reductase (NADH) (EC 1.3.1.9); trans-2-enoyl-CoA reductase (NAD(+)) (EC 1.3.1.44). Genes: fabV (SAMN05444392_103243, A0A1M4WJ08)
  a 2,3-saturated acyl-[ACP] + NAD(+) = a (2E)-enoyl-[ACP] + NADH + H(+) [RHEA:10240]
  a 2,3-saturated acyl-CoA + NAD(+) = a (2E)-enoyl-CoA + NADH + H(+) [RHEA:18177]
Member: beta-ketoacyl-[acyl-carrier-protein] synthase III (EC 2.3.1.180); branched-chain beta-ketoacyl-[acyl-carrier-protein] synthase (EC 2.3.1.300). Genes: fabH (SAMN05444392_10221, A0A1M4UTY8)
  malonyl-[ACP] + acetyl-CoA + H(+) = 3-oxobutanoyl-[ACP] + CO2 + CoA [RHEA:12080]
  2-methylpropanoyl-CoA + malonyl-[ACP] + H(+) = 4-methyl-3-oxopentanoyl-[ACP] + CO2 + CoA [RHEA:42268]
  3-methylbutanoyl-CoA + malonyl-[ACP] + H(+) = 5-methyl-3-oxohexanoyl-[ACP] + CO2 + CoA [RHEA:42272]
  (2S)-2-methylbutanoyl-CoA + malonyl-[ACP] + H(+) = (4S)-4-methyl-3-oxohexanoyl-[ACP] + CO2 + CoA [RHEA:42276]
Member: 3-oxoacyl-[acyl-carrier-protein] reductase (EC 1.1.1.100). Genes: SAMN05444392_10219 (A0A1M4UTK7)
  a (3R)-hydroxyacyl-[ACP] + NADP(+) = a 3-oxoacyl-[ACP] + NADPH + H(+) [RHEA:17397]
Member: beta-ketoacyl-[acyl-carrier-protein] synthase I (EC 2.3.1.41); beta-ketoacyl-[acyl-carrier-protein] synthase II (EC 2.3.1.179). Genes: SAMN05444392_10217 (A0A1M4UTK3), SAMN05444392_12512 (A0A1M5BK57)
  a fatty acyl-[ACP] + malonyl-[ACP] + H(+) = a 3-oxoacyl-[ACP] + holo-[ACP] + CO2 [RHEA:22836]
  (9Z)-hexadecenoyl-[ACP] + malonyl-[ACP] + H(+) = 3-oxo-(11Z)-octadecenoyl-[ACP] + holo-[ACP] + CO2 [RHEA:55040]
Other members. Genes: SAMN05444392_101541 (A0A1M4TN19), acpP (SAMN05444392_10218, A0A1M4UTH3)

Pathway: fatty acid biosynthesis (lipid metabolism) in Seinonella peptonophila.
